Fatty acid biosynthesis in Streptomyces cacaoi

Class: Lipid metabolism. Proteins placed by automatic annotation (unreviewed entries).

Member: beta-ketoacyl-[acyl-carrier-protein] synthase III (EC 2.3.1.180). Genes: fabH1 (SCA03_36140, A0A4Y3R2R9), fabH_4 (SCA03_58040, A0A4Y3R925)
  malonyl-[ACP] + acetyl-CoA + H(+) = 3-oxobutanoyl-[ACP] + CO2 + CoA [RHEA:12080]
Member: 3-oxoacyl-[acyl-carrier-protein] reductase (EC 1.1.1.100). Genes: SCA03_62530 (A0A4Y3R7U6)
  a (3R)-hydroxyacyl-[ACP] + NADP(+) = a 3-oxoacyl-[ACP] + NADPH + H(+) [RHEA:17397]
Member: beta-ketoacyl-[acyl-carrier-protein] synthase I (EC 2.3.1.41); beta-ketoacyl-[acyl-carrier-protein] synthase II (EC 2.3.1.179). Genes: SCA03_01080 (A0A4Y3QS69), SCA03_14730 (A0A4Y3QUP5), SCA03_36160 (A0A4Y3R063)
  a fatty acyl-[ACP] + malonyl-[ACP] + H(+) = a 3-oxoacyl-[ACP] + holo-[ACP] + CO2 [RHEA:22836]
  (9Z)-hexadecenoyl-[ACP] + malonyl-[ACP] + H(+) = 3-oxo-(11Z)-octadecenoyl-[ACP] + holo-[ACP] + CO2 [RHEA:55040]
Other members. Genes: acpP_1 (SCA03_14740, A0A4Y3QWG7), acpP_2 (SCA03_36150, A0A4Y3R095)
